# Ribosome biogenesis in eukaryotes - Thiomicrospira microaerophila
KEGG pathway tmh03008
Organism: Thiomicrospira microaerophila (Prokaryotes > Bacteria > other Gammaproteobacteria > Thiomicrospira)
Derived from the reference map by orthology, which does not show that the pathway is active here.
Class: Genetic Information Processing > Translation

## Genes
* rnc (JX580_04890): ribonuclease III [K03685; EC 3.1.26.3]
* orn (JX580_09025): oligoribonuclease [K13288; EC 3.1.-.-]
